Lysine metabolism in Nocardiopsis baichengensis YIM 90130
Subsystem of EMBL GEMs Nocardiopsis baichengensis YIM 90130, a genome-scale metabolic model of Nocardiopsis baichengensis YIM 90130. It holds 6 reactions and 7 genes.
The model file names no subsystems; reactions are grouped by the subsystem or pathway that their identifiers have in BiGG, VMH, KEGG or MetaCyc, so a group may be only a fragment of its pathway.

1. Lysine oxygenase (LYSMO), EC 1.13.12.2
   L-Lysine + O2 => CO2 + H+ + H2O + 5-Aminopentanamide  (cytosol)
   Genes: WP_017558723.1

2. APENTAMAH, EC 3.5.1.30
   H2O + 5-Aminopentanamide => 5-Aminopentanoate + Ammonia  (cytosol)
   Genes: WP_017558724.1

3. 5-aminopentanoate:2-oxoglutarate aminotransferase (APTNAT), EC 2.6.1.48
   2-Oxoglutarate + 5-Aminopentanoate <=> L-Glutamate + 5-Oxopentanoate  (cytosol)
   Genes: WP_017558855.1

4. Glutarate-semialdehyde:NAD+ oxidoreductase (OXPTNDH), EC 1.2.1.20
   H2O + Nicotinamide adenine dinucleotide + 5-Oxopentanoate => 2 H+ + Nicotinamide adenine dinucleotide - reduced + Glutarate  (cytosol)
   Genes: WP_017540722.1 or WP_017558856.1

5. Glutaryl-CoA synthetase (GLCOAS), EC 6.2.1.6
   ATP + Coenzyme A + Glutarate => ADP + Phosphate + Glutaryl-CoA  (cytosol)
   Genes: WP_017558699.1

6. Glutaryl-CoA dehydrogenase (citosol) (GLUTCOADHc), EC 1.3.99.7
   Flavin adenine dinucleotide oxidized + H+ + Glutaryl-CoA => Crotonoyl-CoA + CO2 + Flavin adenine dinucleotide reduced  (cytosol)
   Genes: WP_017557802.1